Organism: Corynebacterium auriscanis. Proteins placed by automatic annotation (unreviewed entries).

Sub-pathway: D-glyceraldehyde 3-phosphate and beta-D-fructose 6-phosphate from D-ribose 5-phosphate and D-xylulose 5-phosphate (non-oxidative stage)
Step 2 of 3: transaldolase (EC 2.2.1.2). Genes: tal (MA47_01570, A0A0A2DR54)
  D-sedoheptulose 7-phosphate + D-glyceraldehyde 3-phosphate = D-erythrose 4-phosphate + beta-D-fructose 6-phosphate [RHEA:17053]

Sub-pathway: D-ribulose 5-phosphate from D-glucose 6-phosphate (oxidative stage)
Step 1 of 3: glucose-6-phosphate dehydrogenase (NADP(+)) (EC 1.1.1.49); glucose-6-phosphate dehydrogenase [NAD(P)(+)] (EC 1.1.1.363). Genes: zwf (MA47_01565, A0A0A2DJD4)
  D-glucose 6-phosphate + NADP(+) = 6-phospho-D-glucono-1,5-lactone + NADPH + H(+) [RHEA:15841]
Step 3 of 3: phosphogluconate dehydrogenase (NADP(+)-dependent, decarboxylating) (EC 1.1.1.44). Genes: MA47_00235 (A0A0A2DK06)
  6-phospho-D-gluconate + NADP(+) = D-ribulose 5-phosphate + CO2 + NADPH [RHEA:10116]

Pathway: pentose phosphate pathway (carbohydrate degradation) in Corynebacterium auriscanis.
